MapMan bin: Protein translocation > nucleus > nucleocytoplasmic transport > nuclear pore complex (NPC) > central subcomplex > nucleoporin (NUP35)
Species: Elaeis guineensis
Database: MapMan bin assignment (PLAZA 5.0)
Identifier: 23.5.1.1.6.5
Parent bin: Protein translocation > nucleus > nucleocytoplasmic transport > nuclear pore complex (NPC) > central subcomplex

Genes assigned to this bin (2):
- p5.00_sc00059_p0056
- p5.00_sc00001_p0159
